(R)-mevalonate degradation in Borreliella lanei

Class: Metabolic intermediate metabolism. Proteins placed by automatic annotation (unreviewed entries).

Sub-pathway: (S)-3-hydroxy-3-methylglutaryl-CoA from (R)-mevalonate
Step 1 of 1: hydroxymethylglutaryl-CoA reductase (EC 1.1.1.88). Genes: HNQ06_000158 (A0A7W9ZA52)
  (R)-mevalonate + 2 NAD(+) + CoA = (3S)-3-hydroxy-3-methylglutaryl-CoA + 2 NADH + 2 H(+) [RHEA:14833]
